Tetrahydrofolate biosynthesis in Richelia intracellularis HH01

Class: Cofactor biosynthesis. Proteins placed by automatic annotation (unreviewed entries).

Sub-pathway: 2-amino-4-hydroxy-6-hydroxymethyl-7,8-dihydropteridine diphosphate from 7,8-dihydroneopterin triphosphate
Step 3 of 4: dihydroneopterin aldolase (EC 4.1.2.25). Genes: RINTHH_8750 (M1X2L4)
  7,8-dihydroneopterin = 6-hydroxymethyl-7,8-dihydropterin + glycolaldehyde [RHEA:10540]
Step 4 of 4: 2-amino-4-hydroxy-6-hydroxymethyldihydropteridine diphosphokinase (EC 2.7.6.3). Genes: RINTHH_5310 (M1X4U2)
  6-hydroxymethyl-7,8-dihydropterin + ATP = (7,8-dihydropterin-6-yl)methyl diphosphate + AMP + H(+) [RHEA:11412]

Sub-pathway: 7,8-dihydrofolate from 2-amino-4-hydroxy-6-hydroxymethyl-7,8-dihydropteridine diphosphate and 4-aminobenzoate
Step 1 of 2: dihydropteroate synthase (EC 2.5.1.15). Genes: RINTHH_6770 (M1WYF1)
  (7,8-dihydropterin-6-yl)methyl diphosphate + 4-aminobenzoate = 7,8-dihydropteroate + diphosphate [RHEA:19949]
